# Enzyme classification > EC_5 isomerases > EC_5.2 cis-trans-isomerase

Organism: Arabidopsis thaliana
Source: MapMan bin assignment (PLAZA 5.0)

Genes assigned to this bin (6):
- AT2G47320 (Cyclophilin-like peptidyl-prolyl cis-trans isomerase family protein)
- AT1G44478 (Cyclophilin)
- AT3G66654 (Cyclophilin-like peptidyl-prolyl cis-trans isomerase family protein)
- CYP59 (cyclophilin 59)
- AT1G26940 (Cyclophilin-like peptidyl-prolyl cis-trans isomerase family protein)
- AT5G35100 (Cyclophilin-like peptidyl-prolyl cis-trans isomerase family protein)

Identifier: 50.5.2
Parent bin: Enzyme classification > EC_5 isomerases
